Target: TSPYL4
Organism: Homo sapiens
Evidence: text mining, prediction, high-throughput screens or automatic expansion of pathway diagrams; not curated as such by hand
Identifier: Q9UJ04
Protein name: Testis-specific Y-encoded-like protein 4

Text-mined or predicted regulation:
1. Transcription factors without a cited paper, each regulates transcription of TSPYL4: CEBPA, ETS1, GATA2 [PAZAR, DoRothEA confidence D]; RFX5 [ENCODE-proximal]